# Multi-process regulation > calcium-dependent signalling > CBL-CIPK calcium sensor and kinase complex > CBL-dependent protein kinase (CIPK)

Organism: Eragrostis curvula
Source: MapMan bin assignment (PLAZA 5.0)

Genes assigned to this bin (25):
EJB05_02115, EJB05_06720, EJB05_06851, EJB05_08181, EJB05_10454, EJB05_10933, EJB05_10978, EJB05_14880, EJB05_24421, EJB05_29689, EJB05_30953, EJB05_32510, EJB05_32524, EJB05_34028, EJB05_34946, EJB05_34947, EJB05_36019, EJB05_41171, EJB05_41488, EJB05_41504, EJB05_50292, EJB05_50691, EJB05_51613, EJB05_54086, EJB05_57614

Identifier: 27.7.6.2
Parent bin: Multi-process regulation > calcium-dependent signalling > CBL-CIPK calcium sensor and kinase complex
